One subsystem of EMBL GEMs Nonlabens spongiae JCM 13191, a genome-scale metabolic model of Nonlabens spongiae JCM 13191: 8 reactions and 11 genes.
The model file names no subsystems; reactions are grouped by the subsystem or pathway that their identifiers have in BiGG, VMH, KEGG or MetaCyc, so a group may be only a fragment of its pathway.

- CoA + S Succinyldihydrolipoamide -> Succinyl-CoA + Dihydrolipoamide in the cytosol. Oxoglutarate dehydrogenase (dihydrolipoamide S-succinyltransferase) (EC 2.3.1.61), encoded by WP_085766480.1 or WP_085766997.1.
- ATP + CoA + Succinate <-> ADP + Phosphate + Succinyl-CoA in the cytosol. Succinyl-CoA synthetase (ADP-forming) (EC 6.2.1.5), encoded by WP_085765780.1 and WP_085766378.1.
- Fumarate + H2O <-> L-Malate in the cytosol. Fumarase (EC 4.2.1.2), encoded by WP_085765580.1.
- L-Malate + NAD+ <-> H+ + NADH + Oxaloacetate in the cytosol. Malate dehydrogenase (EC 1.1.1.37), encoded by WP_085768054.1.
- Acetyl-CoA + H2O + Oxaloacetate -> Citrate + CoA + H+ in the cytosol. Citrate synthase (EC 2.3.3.3), encoded by WP_085766757.1.
- Citrate <-> Isocitrate in the cytosol. Aconitase (EC 4.2.1.3), encoded by WP_085765357.1.
- Isocitrate + NADP+ <-> 2-Oxoglutarate + CO2 + NADPH in the cytosol. Isocitrate dehydrogenase (NADP) (EC 1.1.1.42), encoded by WP_085765983.1.
- 2-Oxoglutarate + H+ -> CO2 + Succinic semialdehyde in the cytosol. 2 oxoglutarate decarboxylase (EC 4.1.1.71), encoded by WP_085766245.1 or WP_085766998.1.

Subsystem: Citric Acid Cycle